Organism: Populus alba x Populus glandulosa

Ligands in cell-cell communication lists:
- Pag.A10G001975.1.v3.1: listed by PlantPhoneDB; from orthologs
- Pag.B10G001737.1.v3.1: listed by PlantPhoneDB; from orthologs

Receptor: Pag.A10G001027.1.v3.1